Organism: Shewanella loihica PV-4. Proteins placed by automatic annotation (unreviewed entries).

Sub-pathway: 5-phospho-alpha-D-ribose 1-diphosphate from D-ribose 5-phosphate (route I)
Step 1 of 1: ribose-phosphate diphosphokinase (EC 2.7.6.1). Genes: prs (Shew_2916, A3QH34)
  D-ribose 5-phosphate + ATP = 5-phospho-alpha-D-ribose 1-diphosphate + AMP + H(+) [RHEA:15609]

Pathway: 5-phospho-alpha-D-ribose 1-diphosphate biosynthesis (metabolic intermediate biosynthesis) in Shewanella loihica PV-4.
